L-arginine biosynthesis in Jaminaea rosea

Class: Amino-acid biosynthesis. Proteins placed by automatic annotation (unreviewed entries).

Sub-pathway: N(2)-acetyl-L-ornithine from L-glutamate
Step 1 of 4: amino-acid N-acetyltransferase (EC 2.3.1.1). Genes: BDZ90DRAFT_232320 (A0A316UPW4)
  L-glutamate + acetyl-CoA = N-acetyl-L-glutamate + CoA + H(+) [RHEA:24292]
Step 1 of 4: amino-acid N-acetyltransferase (EC 2.3.1.1); glutamate N-acetyltransferase (EC 2.3.1.35). Genes: BDZ90DRAFT_233142 (A0A316UMM8)
  L-glutamate + acetyl-CoA = N-acetyl-L-glutamate + CoA + H(+) [RHEA:24292]
  N(2)-acetyl-L-ornithine + L-glutamate = N-acetyl-L-glutamate + L-ornithine [RHEA:15349]

Not placed at a step:
Other members. Genes: BDZ90DRAFT_61424 (A0A316UN15), BDZ90DRAFT_273205 (A0A316V123)
